Linoleic acid metabolism in Aspergillus oryzae
Subsystem of panAsp_v1 (panAsp-GEM), a genome-scale metabolic model of Aspergillus oryzae. It holds 3 reactions and 13 genes.

- H2O + Phosphatidylcholine ⇌ linoleate + 1-Acyl-sn-glycero-3-phosphocholine in the cytoplasm. phosphatidylcholine 2-acylhydrolase (EC 3.1.1.4), encoded by cluster_1503 or cluster_1751 or cluster_3826 or cluster_416 or cluster_5725 or cluster_6767 or cluster_6998. Added from OtherAsp via addRxnsAndMets()
- linoleate + H(+) (energy metabolism) + NADPH + oxygen ⇌ H2O + NADP(+) + 9(10)-EpOME in the cytoplasm. OtherAsp_R07055 (EC 1.14.14.-, 1.14.14.1), encoded by cluster_3455 or cluster_6645 or cluster_7009 or cluster_7370 or cluster_7709 or cluster_8213. Added from OtherAsp via addRxnsAndMets()
- linoleate + H(+) (energy metabolism) + NADPH + oxygen ⇌ H2O + NADP(+) + 12(13)-EpOME in the cytoplasm. OtherAsp_R07056 (EC 1.14.14.-, 1.14.14.1), encoded by cluster_3455 or cluster_6645 or cluster_7009 or cluster_7370 or cluster_7709 or cluster_8213. Added from OtherAsp via addRxnsAndMets()